# Vesicle trafficking > post-Golgi trafficking > clathrin coated vesicle (CCV) machinery > CCV plasma membrane detachment

Organism: Amborella trichopoda
Source: MapMan bin assignment (PLAZA 5.0)

Vesicle trafficking > post-Golgi trafficking > clathrin coated vesicle (CCV) machinery > CCV plasma membrane detachment > dynamin (DRP2) (1):
ATR1159G078

Identifier: 22.3.1.9
Parent bin: Vesicle trafficking > post-Golgi trafficking > clathrin coated vesicle (CCV) machinery
Child terms with annotated genes: Vesicle trafficking > post-Golgi trafficking > clathrin coated vesicle (CCV) machinery > CCV plasma membrane detachment > dynamin (DRP2) (1)
